Organism: Neogale vison. Proteins placed by automatic annotation (unreviewed entries).

Sub-pathway: 5-aminolevulinate from glycine
Step 1 of 1: 5-aminolevulinate synthase (EC 2.3.1.37). Genes: HEM0 (U6CPU0), HEM1 (U6CTI0), ALAS1 (A0A8C7A1M0), ALAS2 (A0A8C7AA76)
  succinyl-CoA + glycine + H(+) = 5-aminolevulinate + CO2 + CoA [RHEA:12921]

Sub-pathway: coproporphyrinogen-III from 5-aminolevulinate
Step 1 of 4: porphobilinogen synthase (EC 4.2.1.24). Genes: HEM2 (U6DRU6), ALAD (A0A8C7ATK7)
  2 5-aminolevulinate = porphobilinogen + 2 H2O + H(+) [RHEA:24064]
Step 2 of 4: hydroxymethylbilane synthase (EC 2.5.1.61). Genes: HEM3 (U6CXF0), HMBS (A0A8C7AJB4)
  4 porphobilinogen + H2O = hydroxymethylbilane + 4 NH4(+) [RHEA:13185]
Step 3 of 4: uroporphyrinogen-III synthase (EC 4.2.1.75). Genes: HEM4 (U6CYS6)
  hydroxymethylbilane = uroporphyrinogen III + H2O [RHEA:18965]
Step 4 of 4: uroporphyrinogen decarboxylase (EC 4.1.1.37). Genes: DCUP (U6CT00), UROD (A0A8C7BH33)
  uroporphyrinogen III + 4 H(+) = coproporphyrinogen III + 4 CO2 [RHEA:19865]
  uroporphyrinogen I + 4 H(+) = coproporphyrinogen I + 4 CO2 [RHEA:31239]

Sub-pathway: protoporphyrinogen-IX from coproporphyrinogen-III (O2 route)
Step 1 of 1: coproporphyrinogen oxidase (EC 1.3.3.3). Genes: HEM6 (U6DHS6), CPOX (A0A8C7BJ23)
  coproporphyrinogen III + O2 + 2 H(+) = protoporphyrinogen IX + 2 CO2 + 2 H2O [RHEA:18257]

Sub-pathway: protoporphyrin-IX from protoporphyrinogen-IX
Step 1 of 1: protoporphyrinogen oxidase (EC 1.3.3.4). Genes: PPOX (A0A8C7AE17)
  protoporphyrinogen IX + 3 O2 = protoporphyrin IX + 3 H2O2 [RHEA:25576]

Not placed at a step:
Other members. Genes: ALAS2 (A0A8C7AC66), HMBS (A0A8C7ACE6), ENSNVIG00000008590.1 (A0A8C7AUC7), UROD (A0A8C7EUJ4)

Pathway: protoporphyrin-IX biosynthesis (porphyrin-containing compound metabolism) in Neogale vison.
